Organism: Peptoniphilus duerdenii ATCC BAA-1640. Proteins placed by automatic annotation (unreviewed entries).

Sub-pathway: GMP from XMP (L-Gln route)
Step 1 of 1: GMP synthase (glutamine-hydrolyzing) (EC 6.3.5.2). Genes: guaA (HMPREF9225_1048, E0NLK9)
  XMP + L-glutamine + ATP + H2O = GMP + L-glutamate + AMP + diphosphate + 2 H(+) [RHEA:11680]

Pathway: GMP biosynthesis (purine metabolism) in Peptoniphilus duerdenii ATCC BAA-1640.
